Glycerolipid metabolism in Solimonas flava DSM 18980
Subsystem of EMBL GEMs Solimonas flava DSM 18980, a genome-scale metabolic model of Solimonas flava DSM 18980. It holds 3 reactions and 5 genes.
The model file names no subsystems; reactions are grouped by the subsystem or pathway that their identifiers have in BiGG, VMH, KEGG or MetaCyc, so a group may be only a fragment of its pathway.

reaction | equation | compartment | EC | gene rule | PMID
ALCD19y: Alcohol dehydrogenase  glycerol  NADP | D-Glyceraldehyde + H+ + Nicotinamide adenine dinucleotide phosphate - reduced => Glycerol + Nicotinamide adenine dinucleotide phosphate | cytosol | 1.1.1.72 | WP_028008509.1 or WP_043113114.1 | -
DHAK: Dihydroxyacetone kinase | ATP + Dihydroxyacetone => ADP + Dihydroxyacetone phosphate + H+ | cytosol | 2.7.1.29 | - | -
GLYALDDr: D-Glyceraldehyde dehydrogenase | D-Glyceraldehyde + H2O + Nicotinamide adenine dinucleotide => (R)-Glycerate + 2 H+ + Nicotinamide adenine dinucleotide - reduced | cytosol | 1.2.1.3 | WP_028007029.1 or WP_028008047.1 or WP_028008413.1 | -

Genes: WP_028008509.1, WP_043113114.1, WP_028007029.1, WP_028008047.1, WP_028008413.1